Organism: Mus musculus (translated from human by orthology)
Evidence: text mining, prediction, high-throughput screens or automatic expansion of pathway diagrams; not curated as such by hand

Text-mined or predicted regulation:
1. Sp3 (Transcription factor Sp3) induces transcription of [this gene product] [ExTRI; PMID 10771485, 11511308, 9242631, 9278495]
2. Jun (Transcription factor Jun) induces transcription of [this gene product] [ENCODE-distal, ExTRI; PMID 12384935, 8621730]
3. Junb (Transcription factor JunB) induces transcription of [this gene product] [ExTRI, GEREDB; PMID 19561194, 7876214]
4. Zbtb7b (Zinc finger and BTB domain-containing protein 7B) induces transcription of [this gene product] [ExTRI; PMID 8702912, 9370309]
5. Cebpb (CCAAT/enhancer-binding protein beta) induces transcription of [this gene product] [ExTRI, ReMap, DoRothEA confidence D; PMID 16331681]
6. Foxn1 (Forkhead box protein N1) induces transcription of [this gene product] [ExTRI; PMID 19888474]
7. Gata4 (Transcription factor GATA-4) induces transcription of [this gene product] [ExTRI; PMID 15982862]
8. Hmga1 (High mobility group protein HMG-I/HMG-Y) induces transcription of [this gene product] [ExTRI; PMID 9388234]
9. Irf1 (Interferon regulatory factor 1) represses transcription of [this gene product] [ExTRI, GEREDB; PMID 17142024]
10. Kat7 (Histone acetyltransferase KAT7) induces transcription of [this gene product] [ExTRI; PMID 10918613]
11. Neurod1 (Neurogenic differentiation factor 1) induces transcription of [this gene product] [ExTRI; PMID 21858467]
12. Nfya (Nuclear transcription factor Y subunit alpha) induces transcription of [this gene product] [ExTRI, GEREDB; PMID 7814413]
13. Nfyb (Nuclear transcription factor Y subunit beta) induces transcription of [this gene product] [GEREDB; PMID 7814413]
14. Nfyc (Nuclear transcription factor Y subunit gamma) induces transcription of [this gene product] [ExTRI, GEREDB; PMID 7814413]
15. Smad6 (SMAD family member 6) induces transcription of [this gene product] [ExTRI; PMID 15498344]
16. Tbp (TATA-box-binding protein) regulates transcription of [this gene product] [PAZAR, DoRothEA confidence D; PMID 12760745]
17. Tbx2 (T-box transcription factor TBX2) represses transcription of [this gene product] [ExTRI, GEREDB; PMID 17407139]
18. Tfe3 (Transcription factor E3) induces transcription of [this gene product] [ExTRI; PMID 20713358]
19. Tp53 (Cellular tumor antigen p53) induces transcription of [this gene product] [ExTRI; PMID 15345715]
20. Tsc22d1 induces transcription of [this gene product] [ExTRI; PMID 20713358]
21. Znf148 (Zinc finger protein 148) induces transcription of [this gene product] [ExTRI; PMID 9030551]
22. Transcription factors without a cited paper, each regulates transcription of [this gene product]: Batf, Bcl11a, Ebf1 [ENCODE-distal]; Brf2, E2f7, Eomes, Foxo1, Foxp2, Myod1, Nme2, Pou2f1, Pou4f2, Rxra [ReMap, DoRothEA confidence D]; Cebpa, Ctcf, E2f1, Esr1, Foxa1, Gata3, Prdm14, Sox2, Tfap2c [PAZAR, DoRothEA confidence D]; Fos, Gata2 [ENCODE-distal, PAZAR, DoRothEA confidence D]; Hnf4a [JASPAR, PAZAR, DoRothEA confidence C]; Rad21 [ENCODE-proximal]; Runx1 [ARACNe-GTEx, PAZAR, DoRothEA confidence D]

Target: Col1a2
Identifier: Q01149
Protein name: Collagen alpha-2(I) chain